9 > 3 > 3 > 6
Solanum tuberosum, MapMan bin assignment (Mercator4 v7, UniTato)

Identifier: 9.3.3.6
Parent bin: Redox homeostasis > thiol-based redox regulation > thioredoxin activities

Genes assigned to this bin (1):
- Soltu.DM.01G035660
